# RNA processing > RNA modification > dihydrouridylation

Organism: Durio zibethinus
Source: MapMan bin assignment (PLAZA 5.0)

RNA processing > RNA modification > dihydrouridylation > tRNA dihydrouridine synthase (5):
- Duzib052G1007
- Duzib132G0815
- Duzib138G0145
- Duzib147G0002
- Duzib147G1315

Identifier: 16.5.4
Parent bin: RNA processing > RNA modification
Child terms with annotated genes: RNA processing > RNA modification > dihydrouridylation > tRNA dihydrouridine synthase (5)
